Removal of the Flap Intermediate from the C-strand

Organism: Sus scrofa
Source: Reactome R-SSC-174437; GO: telomere maintenance via semi-conservative replication (GO:0032201)

Inferred computationally, by protein orthology, from the curated human pathway; names of forms and residue numbers follow that pathway's proteins.

Parent pathway: Processive synthesis on the C-strand of the telomere

PMID: 1671046

Steps in order:

Step 1. RPA binds to the Flap on the C-strand
Reaction: RPA heterotrimer + Processive complex loaded on telomere:Okazaki fragment:Flap → Processive complex loaded on telomere:Okazaki fragment:Flap:RPA heterotrimer
Compartment: nucleoplasm
Where:
  RPA heterotrimer = complex of RPA2, RPA1, RPA3
  Processive complex loaded on telomere:Okazaki fragment:Flap = complex of DNA Polymerase delta tetramer, polynucleotide, Shelterin complex, PCNA homotrimer, Flap, C-strand Okazaki fragment
  DNA Polymerase delta tetramer = complex of POLD2, POLD3, POLD4, POLD1
  Shelterin complex = complex of TINF2, ACD, TERF1 homodimer, TERF2 homodimer, POT1, 2 TERF2IP
  TERF1 homodimer = complex of 2 TERF1
  TERF2 homodimer = complex of 2 TERF2
  PCNA homotrimer = complex of 3 PCNA
  Processive complex loaded on telomere:Okazaki fragment:Flap:RPA heterotrimer = complex of RPA heterotrimer, Processive complex loaded on telomere:Okazaki fragment:Flap
PMID: 11473323, 18593712
Follows, from another pathway: Formation of the Flap Intermediate on the C-strand (in Processive synthesis on the C-strand of the telomere)
Next: step 2

Step 2. Recruitment of DNA2 endonuclease to the C strand
Reaction: Processive complex loaded on telomere:Okazaki fragment:Flap:RPA heterotrimer + DNA2 → Processive complex loaded on telomere:Okazaki fragment:Flap:RPA heterotrimer:DNA2
Compartment: nucleoplasm
Where:
  Processive complex loaded on telomere:Okazaki fragment:Flap:RPA heterotrimer:DNA2 = complex of Processive complex loaded on telomere:Okazaki fragment:Flap:RPA heterotrimer, DNA2
PMID: 11473323, 23604072, 18593712
Next: step 3

Step 3. Removal of RNA primer and dissociation of RPA and Dna2 from the C-strand
Reaction: Processive complex loaded on telomere:Okazaki fragment:Flap:RPA heterotrimer:DNA2 → GMP + Processive complex loaded on telomere:Okazaki fragments:Remaining Flap + CMP + AMP + RPA heterotrimer + DNA2 + UMP
Compartment: nucleoplasm
Enzyme or catalyst: Processive complex loaded on telomere:Okazaki fragment:Flap:RPA heterotrimer:DNA2, 5'-flap endonuclease activity (active unit: DNA2)
Where:
  GMP = guanosine 5'-monophosphate(2-)
  Processive complex loaded on telomere:Okazaki fragments:Remaining Flap = complex of DNA Polymerase delta tetramer, polynucleotide, Shelterin complex, PCNA homotrimer, Remaining Flap, C-strand Okazaki fragment
  CMP = cytidine 5'-monophosphate(2-)
  UMP = uridine 5'-monophosphate(2-)
PMID: 11473323, 23604072, 10748138, 10636853, 18820296, 18593712
Next: step 4

Step 4. Removal of remaining Flap from the C-strand
Reaction: Processive complex loaded on telomere:Okazaki fragments:Remaining Flap → Processive complex loaded on telomere:nicked DNA from adjacent Okazaki fragments
Compartment: nucleoplasm
Enzyme or catalyst: FEN1, 5'-flap endonuclease activity
Positive regulators: WRN
Where:
  Processive complex loaded on telomere:nicked DNA from adjacent Okazaki fragments = complex of DNA Polymerase delta tetramer, polynucleotide, Shelterin complex, PCNA homotrimer, C-strand Okazaki fragment minus Flap
PMID: 11825897, 10409700, 8824221, 7876218, 27849570, 10806216, 9080773, 8131753, 20551483
Leads on, in another pathway, to: Joining of adjacent Okazaki fragments of the C-strand (in Processive synthesis on the C-strand of the telomere)

Members (17): ACD, DNA2, FEN1, PCNA, POLD1, POLD2, POLD3, POLD4, POT1, RPA1, RPA2, RPA3, TERF1, TERF2, TERF2IP, TINF2, WRN